Organism: Rattus norvegicus (translated from human by orthology)

Regulation collected from pathway and interaction resources:
Fyn acts on [this gene product] [DOMINO, HPRD, PhosphoPoint, SPIKE; PMID 17474147, 10339567, 16713569]
Hck (Tyrosine-protein kinase HCK) acts on [this gene product] [HPRD, PhosphoPoint, SPIKE; PMID 12029088, 17145710]
A0A8J8XNH3 acts on [this gene product] [HPRD, PhosphoPoint; PMID 10339567]
Creb1 (Cyclic AMP-responsive element-binding protein 1) activates [this gene product] [SPIKE; PMID 18396147]
Sack1g activates [this gene product] [SIGNOR; PMID 29175910]
Sp1 (Transcription factor Sp1) activates [this gene product] [SPIKE; PMID 18396147]
Src (Proto-oncogene tyrosine-protein kinase Src) acts on [this gene product] [HPRD, PhosphoPoint; PMID 10339567]
Sp1 (Transcription factor Sp1) induces transcription of [this gene product] [ExTRI, GEREDB, TRRUST, DoRothEA confidence D; PMID 18396147, 21604172]
A0A0G2JSI8 regulates transcription of [this gene product] [HTRIdb; PMID 20610535]
Creb1 (Cyclic AMP-responsive element-binding protein 1) induces transcription of [this gene product] [ExTRI, GEREDB, NTNU.Curated; PMID 18396147]
Lmx1b induces transcription of [this gene product] [TRRUST, DoRothEA confidence D; PMID 11956244]
Sp3 induces transcription of [this gene product] [ARACNe-GTEx, ExTRI, TRRUST, DoRothEA confidence A; PMID 21604172]
Binding partners, no direction known: A6H9Q3 [HPRD, SPIKE; PMID 14679214, 17145710]; A6I5C4 [ELM, HPRD; PMID 31723006, 10339567]; A6K5R6 [HPRD, TRIP; PMID 10913159]; Abl1 [DOMINO, SPIKE; PMID 17474147]; Capza1 [ELM, HINT, HPRD, LMPID; PMID 12690097, 16707503, 20357771, 20625546, 26412145, 32133840, 33961781]; Capza2 [HINT, LMPID; PMID 26496610, 33961781, 12690097, 16707503]; Capzb [ELM, HINT, LMPID; PMID 12690097, 16707503, 20357771, 20625546, 26412145, 32133840, 33961781, 35271311]; Cbl [BioGRID, DOMINO, ELM, HINT, HPRD, IntAct, LMPID, Lit-BM-17, SPIKE; PMID 17188587, 11067845, 10679202, 11071869, 12874286, 16228008, 19268472, 12559036, 12618476, 15128873, 17020880, 12672817, 17072306, 22706086, 25036637, 25872741]; Cblb [ELM, HINT, IntAct, LMPID, Lit-BM-17; PMID 12177062, 12874286, 16228008, 17020880, 19268472, 23663663]; Cd2 [DOMINO, ELM, HINT, HPRD, IntAct, LMPID, Lit-BM-17, SPIKE, Wang; PMID 9741631, 12690097, 17020880, 23663663, 12618476]; [this gene product] [HINT, HPRD; PMID 10339567, 17020880, 26296892]; F1LSX0 [HINT, InnateDB; PMID 17283187, 19103589]; Grb2 [HINT, HPRD, IntAct, Lit-BM-17; PMID 21706016, 10339567, 21988832, 19380743]; Gzmb [HINT, InnateDB; PMID 17283187, 19103589]; Gzmbl1 [HINT, InnateDB; PMID 17283187, 19103589]; Mvb12a [ELM, HPRD; PMID 16895919]; Nphs1 [HPRD, Wang; PMID 10997929]; Nphs2 [HPRD, Wang; PMID 11733557]; Pdcd6ip [ELM, HPRD, SPIKE; PMID 26296892, 17853893]; Pstpip1 [HPRD, NetPath, SPIKE, Wang; PMID 12530983]; Rab4a [HPRD, Lit-BM-17; PMID 12559036]; Rin3 [ELM, HINT; PMID 26296892]; Sh3kbp1 [BioGRID, IntAct; PMID 17606992, 31413325]; Sos2 [HPRD, SPIKE; PMID 14679214, 17145710]

Target: Cd2ap
Identifier: F1LRS8
Protein name: CD2-associated protein